MapMan bin: Protein modification > protein folding > nascent polypeptide chaperone (TF)
Species: Musa acuminata
Database: MapMan bin assignment (PLAZA 5.0)
Identifier: 18.13.3
Parent bin: Protein modification > protein folding

Genes assigned to this bin (1):
- Ma10_g06350
